NAD(+) biosynthesis in Levilactobacillus paucivorans

Class: Cofactor biosynthesis. Proteins placed by automatic annotation (unreviewed entries).

Sub-pathway: nicotinate D-ribonucleotide from nicotinate
Step 1 of 1: nicotinate phosphoribosyltransferase (EC 6.3.4.21). Genes: IV54_GL000340 (A0A0R2M477)
  5-phospho-alpha-D-ribose 1-diphosphate + nicotinate + ATP + H2O = nicotinate beta-D-ribonucleotide + ADP + phosphate + diphosphate [RHEA:36163]

Sub-pathway: deamido-NAD(+) from nicotinate D-ribonucleotide
Step 1 of 1: nicotinate-nucleotide adenylyltransferase (EC 2.7.7.18). Genes: nadD (IV54_GL001441, A0A0R2LYU2)
  nicotinate beta-D-ribonucleotide + ATP + H(+) = deamido-NAD(+) + diphosphate [RHEA:22860]

Sub-pathway: NAD(+) from deamido-NAD(+) (ammonia route)
Step 1 of 1: NAD(+) synthase (EC 6.3.1.5). Genes: nadE (IV54_GL000341, A0A0R2LZQ4)
  deamido-NAD(+) + NH4(+) + ATP = AMP + diphosphate + NAD(+) + H(+) [RHEA:21188]
